Thiamine biosynthesis in Pleionea HL-JVS1

Genome GCF_031198435.1 (Gammaproteobacteria); 7 of 11 orthologous groups present.

- ThiC, 4-amino-2-methyl-5-hydroxymethylpyrimidine (HMP) synthase ThiC (COG0422; EC 4.1.99.17): Q9312_RS18585 (WP_309202356.1, 589 aa)
- ThiD, Hydroxymethylpyrimidine/phosphomethylpyrimidine kinase (COG0351; EC 2.7.1.49;EC 2.7.4.7): Q9312_RS18565 (WP_309202352.1, 510 aa)
- ThiS, Sulfur carrier protein ThiS (COG2104): Q9312_RS18575 (WP_309202354.1, 70 aa)
- ThiE, Thiamine monophosphate synthase (COG0352; EC 2.5.1.3): Q9312_RS18565 (WP_309202352.1, 510 aa)
- ThiI, Adenylyl- and sulfurtransferase ThiI (COG0301; EC 2.8.1.4): Q9312_RS05590 (WP_309203600.1, 485 aa)
- ThiG, Thiazole synthase ThiGH, ThiG subunit (COG2022; EC 2.8.1.10): Q9312_RS18570 (WP_309202353.1, 271 aa)
- ThiL, Thiamine monophosphate kinase (COG0611; EC 2.7.4.16): Q9312_RS15745 (WP_309201819.1, 323 aa)
Not found in this genome: ThiH (COG1060), ThiM (COG2145), ThiN (COG1564), ThiR (COG1992)
